Protein homeostasis > ubiquitin-proteasome system > 26S proteasome > 20S core particle > alpha-type components
Brassica napus, MapMan bin assignment (PLAZA 5.0)

Identifier: 19.2.5.1.1
Parent bin: Protein homeostasis > ubiquitin-proteasome system > 26S proteasome > 20S core particle
Child terms with annotated genes: Protein homeostasis > ubiquitin-proteasome system > 26S proteasome > 20S core particle > alpha-type components > component alpha type-1 (4); Protein homeostasis > ubiquitin-proteasome system > 26S proteasome > 20S core particle > alpha-type components > component alpha type-2 (6); Protein homeostasis > ubiquitin-proteasome system > 26S proteasome > 20S core particle > alpha-type components > component alpha type-3 (5); Protein homeostasis > ubiquitin-proteasome system > 26S proteasome > 20S core particle > alpha-type components > component alpha type-4 (4); Protein homeostasis > ubiquitin-proteasome system > 26S proteasome > 20S core particle > alpha-type components > component alpha type-5 (6); Protein homeostasis > ubiquitin-proteasome system > 26S proteasome > 20S core particle > alpha-type components > component alpha type-6 (7); Protein homeostasis > ubiquitin-proteasome system > 26S proteasome > 20S core particle > alpha-type components > component alpha type-7 (4)

Protein homeostasis > ubiquitin-proteasome system > 26S proteasome > 20S core particle > alpha-type components > component alpha type-1 (4):
A03p44820, C07p09530, A07p06390, C03p55710

Protein homeostasis > ubiquitin-proteasome system > 26S proteasome > 20S core particle > alpha-type components > component alpha type-2 (6):
A02p22670, A07p27240, A07p44330, C02p36280, C06p30010, C06p53100

Protein homeostasis > ubiquitin-proteasome system > 26S proteasome > 20S core particle > alpha-type components > component alpha type-3 (5):
C01p42150 C06p16530 A05p17010 A01p33020 C03p52170

Protein homeostasis > ubiquitin-proteasome system > 26S proteasome > 20S core particle > alpha-type components > component alpha type-4 (4):
- A03p48220
- A09p44290
- C07p46250
- C08p26530

Protein homeostasis > ubiquitin-proteasome system > 26S proteasome > 20S core particle > alpha-type components > component alpha type-5 (6):
A08p01400, A05p17860, C06p15390, C03p91780, C06p09620, A06p00740

Protein homeostasis > ubiquitin-proteasome system > 26S proteasome > 20S core particle > alpha-type components > component alpha type-6 (7):
A02p27580 A08p05870 A09p19980 C02p43230 C04p24960 C08p06510 C09p25340

Protein homeostasis > ubiquitin-proteasome system > 26S proteasome > 20S core particle > alpha-type components > component alpha type-7 (4):
A04p20510 A07p17940 C04p24500 C04p56280
